Pathway: Basal transcription factors - Scylla paramamosain (green mud crab)
KEGG pathway sprm03022
Organism: Scylla paramamosain (green mud crab) (Eukaryotes > Animals > other Arthropods > Crustaceans)
Projected from a reference pathway through KEGG orthologs, so not all of it need apply to this organism.
Only part of this genome's gene assignments is listed here.
Class: Genetic Information Processing > Transcription

Genes
  Cdk7 (135109594): cyclin-dependent kinase 7 [K02202; EC 2.7.11.22, 2.7.11.23]
  TfIIA-S (135093663): transcription initiation factor TFIIA small subunit [K03123]
  TfIIB (135111429): transcription initiation factor TFIIB [K03124]
  Taf12 (135107652): transcription initiation factor TFIID subunit 12 [K03126]
  Taf13 (135114212): transcription initiation factor TFIID subunit 13 [K03127]
  Taf2 (135101957): transcription initiation factor TFIID subunit 2 [K03128]
  Taf4 (135094089): transcription initiation factor TFIID subunit 4 [K03129]
  Taf11 (135102009): transcription initiation factor TFIID subunit 11 [K03135]
  TfIIEalpha (135089675): transcription initiation factor TFIIE subunit alpha [K03136]
  TfIIFalpha (135111120): transcription initiation factor TFIIF subunit alpha [K03138]
  TfIIFbeta (135105833): transcription initiation factor TFIIF subunit beta [K03139; EC 5.6.2.-]
  Tfb1 (135102456): transcription initiation factor TFIIH subunit 1 [K03141]
  Ssl1 (135100772): transcription initiation factor TFIIH subunit 2 [K03142]
  mrn (135103518): transcription initiation factor TFIIH subunit 4 [K03144]
  Xpd (135094783): DNA excision repair protein ERCC-2 [K10844; EC 5.6.2.3]
  Taf8 (135115464): transcription initiation factor TFIID subunit 8 [K14649]
